Cysteine and methionine metabolism - Candidatus Caldatribacterium sp. SIUC1
KEGG pathway calu00270
Organism: Candidatus Caldatribacterium sp. SIUC1
Projected from a reference pathway through KEGG orthologs, so not all of it need apply to this organism.
Only part of this genome's gene assignments is listed here.
Class: Metabolism > Amino acid metabolism

[Reactions]
  L-Methionine => S-Adenosyl-L-methionine. Orthophosphate + Diphosphate + S-Adenosyl-L-methionine <=> ATP + L-Methionine + H2O (R00177, EC 2.5.1.6). Catalysed by S-adenosylmethionine synthetase: metK (ACP6EK_08640).
